Vesicle trafficking > retrograde trafficking > protein cargo receptor activities > membrane protein cargo receptor (RER1)
Arabidopsis thaliana, MapMan bin assignment (MapMan store resource 532)

Identifier: 22.2.2.5
Parent bin: Vesicle trafficking > retrograde trafficking > protein cargo receptor activities

Genes assigned to this bin (4):
- AT2G18240 (Rer1 family protein)
- ATRER1A (Rer1 family protein)
- ATRER1C1 (Rer1 family protein)
- RER1B (endoplasmatic reticulum retrieval protein 1B)
